Cell cycle organisation > organelle division > mitochondrion and peroxisome division > DRP3-recruiting factor (FIS1)
Dioscorea dumetorum, MapMan bin assignment (PLAZA 5.0)

Identifier: 13.6.2.2
Parent bin: Cell cycle organisation > organelle division > mitochondrion and peroxisome division

Genes assigned to this bin (3):
- DDU524G0166
- DDU524G0532
- DDU684G0003
